MapMan bin: Protein modification > phosphorylation > TKL protein kinase superfamily > protein kinase (PERK)
Species: Solanum tuberosum
Database: MapMan bin assignment (PLAZA 5.0)
Identifier: 18.4.1.22
Parent bin: Protein modification > phosphorylation > TKL protein kinase superfamily

Genes assigned to this bin (12):
LOC102585366 LOC102580616 LOC102595213 LOC102594002 LOC102592261 LOC102586678 LOC102585184 LOC102604174 LOC102594900 PGSC0003DMG400000703 LOC102594132 PGSC0003DMG400014892
